# Valine, leucine and isoleucine biosynthesis - Euzebya pacifica
KEGG pathway euz00290
Organism: Euzebya pacifica (Prokaryotes > Bacteria > Actinomycetota > Euzebya)
Genes are placed on KEGG's reference pathway by orthology. The organism may not use every step.
Class: Metabolism > Amino acid metabolism

Valine/isoleucine biosynthesis, pyruvate => valine / 2-oxobutanoate => isoleucine (module M00019, complete in this genome)
1) Pyruvate => (S)-2-Acetolactate. (S)-2-Acetolactate + CO2 <=> 2 Pyruvate (R00226, EC 2.2.1.6). Catalysed by acetolactate synthase I/II/III large subunit: DVS28_a0086, DVS28_a1975, DVS28_a2120, DVS28_a2840, DVS28_a3639, DVS28_a4232; acetolactate synthase I/III small subunit: DVS28_a3638.
2) (S)-2-Acetolactate <=> 3-Hydroxy-3-methyl-2-oxobutanoic acid (R05071, EC 1.1.1.86). Catalysed by ketol-acid reductoisomerase: DVS28_a3637.
3) 3-Hydroxy-3-methyl-2-oxobutanoic acid <=> (R)-2,3-Dihydroxy-3-methylbutanoate. (R)-2,3-Dihydroxy-3-methylbutanoate + NADP+ <=> 3-Hydroxy-3-methyl-2-oxobutanoic acid + NADPH + H+ (R04440, EC 1.1.1.86). Catalysed by ketol-acid reductoisomerase: DVS28_a3637.
* Alternative to steps 2-3: (S)-2-Acetolactate => (R)-2,3-Dihydroxy-3-methylbutanoate. (R)-2,3-Dihydroxy-3-methylbutanoate + NADP+ <=> (S)-2-Acetolactate + NADPH + H+ (R04439, EC 1.1.1.86). Catalysed by ketol-acid reductoisomerase: DVS28_a3637.
4) (R)-2,3-Dihydroxy-3-methylbutanoate => 3-Methyl-2-oxobutanoic acid. (R)-2,3-Dihydroxy-3-methylbutanoate <=> 3-Methyl-2-oxobutanoic acid + H2O (R04441, EC 4.2.1.9). Catalysed by dihydroxy-acid dehydratase: DVS28_a4038.
5) 3-Methyl-2-oxobutanoic acid => L-Valine. L-Valine + 2-Oxoglutarate <=> 3-Methyl-2-oxobutanoic acid + L-Glutamate (R01214, EC 2.6.1.42). Catalysed by branched-chain amino acid aminotransferase: DVS28_a0734, DVS28_a2344, DVS28_a3495.
6) New starting compound: 2-Oxobutanoate => (S)-2-Aceto-2-hydroxybutanoate. Pyruvate + 2-Oxobutanoate <=> (S)-2-Aceto-2-hydroxybutanoate + CO2 (R08648, EC 2.2.1.6). Catalysed by acetolactate synthase I/II/III large subunit: DVS28_a0086, DVS28_a1975, DVS28_a2120, DVS28_a2840, DVS28_a3639, DVS28_a4232; acetolactate synthase I/III small subunit: DVS28_a3638.
7) (S)-2-Aceto-2-hydroxybutanoate <=> (R)-3-Hydroxy-3-methyl-2-oxopentanoate (R05069, EC 1.1.1.86). Catalysed by ketol-acid reductoisomerase: DVS28_a3637.
8) (R)-3-Hydroxy-3-methyl-2-oxopentanoate <=> (R)-2,3-Dihydroxy-3-methylpentanoate. (R)-2,3-Dihydroxy-3-methylpentanoate + NADP+ <=> (R)-3-Hydroxy-3-methyl-2-oxopentanoate + NADPH + H+ (R05068, EC 1.1.1.86). Catalysed by ketol-acid reductoisomerase: DVS28_a3637.
9) (R)-2,3-Dihydroxy-3-methylpentanoate => (S)-3-Methyl-2-oxopentanoic acid. (R)-2,3-Dihydroxy-3-methylpentanoate <=> (S)-3-Methyl-2-oxopentanoic acid + H2O (R05070, EC 4.2.1.9). Catalysed by dihydroxy-acid dehydratase: DVS28_a4038.
10) (S)-3-Methyl-2-oxopentanoic acid => L-Isoleucine. L-Isoleucine + 2-Oxoglutarate <=> (S)-3-Methyl-2-oxopentanoic acid + L-Glutamate (R02199, EC 2.6.1.42). Catalysed by branched-chain amino acid aminotransferase: DVS28_a0734, DVS28_a2344, DVS28_a3495.

Leucine biosynthesis, 2-oxoisovalerate => 2-oxoisocaproate (module M00432, complete in this genome)
1) 3-Methyl-2-oxobutanoic acid + Acetyl-CoA => alpha-Isopropylmalate. alpha-Isopropylmalate + CoA <=> Acetyl-CoA + 3-Methyl-2-oxobutanoic acid + H2O (R01213, EC 2.3.3.13). Catalysed by 2-isopropylmalate synthase: DVS28_a3487, DVS28_a3532.
2) alpha-Isopropylmalate <=> (2R,3S)-3-Isopropylmalate. alpha-Isopropylmalate <=> 2-Isopropylmaleate + H2O (R03968, EC 4.2.1.33). Catalysed by 3-isopropylmalate/(R)-2-methylmalate dehydratase large subunit: DVS28_a3520; 3-isopropylmalate/(R)-2-methylmalate dehydratase small subunit: DVS28_a3519. Then: (2R,3S)-3-Isopropylmalate <=> 2-Isopropylmaleate + H2O (R04001, EC 4.2.1.33). Catalysed by 3-isopropylmalate/(R)-2-methylmalate dehydratase large subunit: DVS28_a3520; 3-isopropylmalate/(R)-2-methylmalate dehydratase small subunit: DVS28_a3519.
3) (2R,3S)-3-Isopropylmalate => 4-Methyl-2-oxopentanoate. (2R,3S)-3-Isopropylmalate + NAD+ <=> (2S)-2-Isopropyl-3-oxosuccinate + NADH + H+ (R04426, EC 1.1.1.85). Catalysed by 3-isopropylmalate dehydrogenase: DVS28_a3496, DVS28_a4898. Then: 4-Methyl-2-oxopentanoate + CO2 <=> (2S)-2-Isopropyl-3-oxosuccinate (R01652). Non-enzymatic.

Isoleucine biosynthesis, pyruvate => 2-oxobutanoate (module M00535, partly present)
1) Pyruvate => (R)-2-Methylmalate. Reaction R07399. No gene is listed for this step.
2) (R)-2-Methylmalate => 2-Methylmaleate. (R)-2-Methylmalate <=> 2-Methylmaleate + H2O (R03896, EC 4.2.1.35). Catalysed by 3-isopropylmalate/(R)-2-methylmalate dehydratase large subunit: DVS28_a3520; 3-isopropylmalate/(R)-2-methylmalate dehydratase small subunit: DVS28_a3519.
3) 2-Methylmaleate => D-erythro-3-Methylmalate. 2-Methylmaleate + H2O <=> D-erythro-3-Methylmalate (R03898, EC 4.2.1.35). Catalysed by 3-isopropylmalate/(R)-2-methylmalate dehydratase large subunit: DVS28_a3520; 3-isopropylmalate/(R)-2-methylmalate dehydratase small subunit: DVS28_a3519.
4) D-erythro-3-Methylmalate => 2-Oxobutanoate. 2-Oxobutanoate + CO2 + NADH + H+ <=> D-erythro-3-Methylmalate + NAD+ (R00994, EC 1.1.1.85). Catalysed by 3-isopropylmalate dehydrogenase: DVS28_a3496, DVS28_a4898.

Further reactions
* L-Threonine => 2-Oxobutanoate. L-Threonine <=> 2-Oxobutanoate + Ammonia (R00996, EC 4.3.1.19). Catalysed by threonine dehydratase: DVS28_a3012, DVS28_a3925, DVS28_a4737.
* L-Leucine <=> 4-Methyl-2-oxopentanoate. L-Leucine + 2-Oxoglutarate <=> 4-Methyl-2-oxopentanoate + L-Glutamate (R01090, EC 2.6.1.42). Catalysed by branched-chain amino acid aminotransferase: DVS28_a0734, DVS28_a2344, DVS28_a3495.

Modules complete in this genome
* Valine/isoleucine biosynthesis, pyruvate => valine / 2-oxobutanoate => isoleucine (M00019)
* Isoleucine biosynthesis, threonine => 2-oxobutanoate => isoleucine (M00570)
* Leucine biosynthesis, 2-oxoisovalerate => 2-oxoisocaproate (M00432)
